L-phenylalanine biosynthesis in Trichococcus patagoniensis

Class: Amino-acid biosynthesis. Proteins placed by automatic annotation (unreviewed entries).

Sub-pathway: phenylpyruvate from prephenate
Step 1 of 1: prephenate dehydratase (EC 4.2.1.51); chorismate mutase (EC 5.4.99.5). Genes: C8U37_105100 (A0A2T5IN06)
  prephenate + H(+) = 3-phenylpyruvate + CO2 + H2O [RHEA:21648]
  chorismate = prephenate [RHEA:13897]
